Pathway: Ubiquinone and other terpenoid-quinone biosynthesis - Gemmatirosa kalamazoonensis
KEGG pathway gba00130
Organism: Gemmatirosa kalamazoonensis (Prokaryotes > Bacteria > Gemmatimonadota > Gemmatirosa)
The steps and any description are KEGG's general ones. This genome's genes are matched to them by orthology.
Class: Metabolism > Metabolism of cofactors and vitamins

Ubiquinone (UQ), also called coenzyme Q, and plastoquinone (PQ) are electron carriers in oxidative phosphorylation and photosynthesis, respectively. The quinoid nucleus of ubiquinone is derived from the shikimate pathway; 4-hydroxybenzoate is directly formed from chorismate in bacteria, while it can be formed from either chorismate or tyrosine in yeast. The following biosynthesis of terpenoid moiety involves reactions of prenylation, decarboxylation, and three hydroxylations alternating with three methylations. The order of these reactions are somewhat different between bacteria and yeast. Phylloquinone (vitamin K1), menaquinone (vitamin K2), and tocopherol (vitamin E) are fat-soluble vitamins. Phylloquinone is a compound present in all photosynthetic plants serving as a cofactor for photosystem I-mediated electron transport. Menaquinone is an obligatory component of the electron-transfer pathway in bacteria.

Menaquinone biosynthesis, modified futalosine pathway (module M00931, partly present)
(1) Chorismate => 3-[(1-Carboxyvinyl)oxy]benzoate. Chorismate <=> 3-[(1-Carboxyvinyl)oxy]benzoate + H2O (R10666, EC 4.2.1.151). Catalysed by chorismate dehydratase: J421_3266.
(2) 3-[(1-Carboxyvinyl)oxy]benzoate => 6-Amino-6-deoxyfutalosine. S-Adenosyl-L-methionine + 3-[(1-Carboxyvinyl)oxy]benzoate + H2O <=> 6-Amino-6-deoxyfutalosine + L-Methionine + HCO3- (R10667, EC 2.5.1.120). Catalysed by aminodeoxyfutalosine synthase: J421_3267.
(3) 6-Amino-6-deoxyfutalosine => Dehypoxanthine futalosine. Reaction R10668. No gene is listed for this step.
(4) Dehypoxanthine futalosine => Cyclic dehypoxanthine futalosine. Dehypoxanthine futalosine + S-Adenosyl-L-methionine <=> Cyclic dehypoxanthine futalosine + 5'-Deoxyadenosine + L-Methionine (R08588, EC 1.21.98.1). Catalysed by cyclic dehypoxanthinyl futalosine synthase: J421_3265.
(5) Cyclic dehypoxanthine futalosine => 1,4-Dihydroxy-6-naphthoate. Cyclic dehypoxanthine futalosine <=> 1,4-Dihydroxy-6-naphthoate + Glycerone (R08589, EC 4.1.99.29). Catalysed by 5,8-dihydroxy-2-naphthoate synthase: J421_0447.

Further reactions
* (1R,6R)-6-Hydroxy-2-succinylcyclohexa-2,4-diene-1-carboxylate => 2-Succinylbenzoate. 2-Succinylbenzoate + H2O <=> (1R,6R)-6-Hydroxy-2-succinylcyclohexa-2,4-diene-1-carboxylate (R04031, EC 4.2.1.113). Catalysed by o-succinylbenzoate synthase: J421_5963, J421_6081.
* 4-Hydroxybenzoate + all-trans-Polyprenyl diphosphate => 4-Hydroxy-3-polyprenylbenzoate. all-trans-Polyprenyl diphosphate + 4-Hydroxybenzoate <=> 4-Hydroxy-3-polyprenylbenzoate + Diphosphate (R05000, EC 2.5.1.39). Catalysed by 4-hydroxybenzoate polyprenyltransferase: J421_3905.
* 2-Methoxy-6-all-trans-polyprenyl-1,4-benzoquinol => 5-Methoxy-2-methyl-3-(all-trans-polyprenyl)benzene-1,4-diol. S-Adenosyl-L-methionine + 2-Methoxy-6-all-trans-polyprenyl-1,4-benzoquinol <=> S-Adenosyl-L-homocysteine + 5-Methoxy-2-methyl-3-(all-trans-polyprenyl)benzene-1,4-diol (R09737, EC 2.1.1.201). Catalysed by demethylmenaquinone methyltransferase / 2-methoxy-6-polyprenyl-1,4-benzoquinol methylase: J421_3907.
* Demethylmenaquinol => Menaquinol. Demethylmenaquinol + S-Adenosyl-L-methionine <=> Menaquinol + S-Adenosyl-L-homocysteine (R09736, EC 2.1.1.163). Catalysed by demethylmenaquinone methyltransferase / 2-methoxy-6-polyprenyl-1,4-benzoquinol methylase: J421_3907.
* 4-Hydroxy-3-polyprenylbenzoate => 2-Polyprenylphenol. 2-Polyprenylphenol + CO2 <=> 4-Hydroxy-3-polyprenylbenzoate (R04985, EC 4.1.1.98). Catalysed by 4-hydroxy-3-polyprenylbenzoate decarboxylase: J421_3906; flavin prenyltransferase: J421_3904.
* Phylloquinone => Phylloquinol. Phylloquinone + NADH + H+ <=> Phylloquinol + NAD+ (R03816, EC 1.6.5.2). Catalysed by NAD(P)H dehydrogenase (quinone): J421_2197.
* Menaquinone => Menaquinol. Menaquinone + H+ + NADH <=> Menaquinol + NAD+ (R02964, EC 1.6.5.2). Catalysed by NAD(P)H dehydrogenase (quinone): J421_2197.
* 3-(4-Hydroxyphenyl)pyruvate => Homogentisate. 3-(4-Hydroxyphenyl)pyruvate + Oxygen <=> Homogentisate + CO2 (R02521, EC 1.13.11.27). Catalysed by 4-hydroxyphenylpyruvate dioxygenase: J421_3703.
* 2-Polyprenyl-6-methoxy-1,4-benzoquinone + S-Adenosyl-L-methionine <=> 2-Polyprenyl-3-methyl-6-methoxy-1,4-benzoquinone + S-Adenosyl-L-homocysteine (R08774). Catalysed by demethylmenaquinone methyltransferase / 2-methoxy-6-polyprenyl-1,4-benzoquinol methylase: J421_3907.
